Plant cellulose biosynthesis in Helianthus annuus

Class: Glycan metabolism. Proteins placed by automatic annotation (unreviewed entries).

Member: cellulose synthase (UDP-forming) (EC 2.4.1.12). Genes: CESA3 (HannXRQ_Chr16g0524501, A0A251S1U3), CESA4 (HannXRQ_Chr15g0467101, A0A251S6U2), CESA2 (HannXRQ_Chr10g0278821, A0A251TFY2), IRX3 (HannXRQ_Chr05g0138271, A0A251UMG4), HannXRQ_Chr05g0162011 (A0A251UTM8), HannXRQ_Chr05g0161991 (A0A251UTQ5), CESA8 (HannXRQ_Chr04g0115811, A0A251V0P1), HannXRQ_Chr04g0119891 (A0A251V0U4), HannXRQ_Chr03g0090571 (A0A251VC47), HannXRQ_Chr02g0042681 (A0A251VEV7), CESA1 (HannXRQ_Chr01g0004011, A0A251VM77), HannXRQ_Chr01g0002191 (A0A251VML2), HannXRQ_Chr01g0026481 (A0A251VRC2), HannXRQ_Chr01g0031131 (A0A251VTU7)
  [(1->4)-beta-D-glucosyl](n) + UDP-alpha-D-glucose = [(1->4)-beta-D-glucosyl](n+1) + UDP + H(+) [RHEA:19929]
